Glycerophospholipid metabolism in Halotalea alkalilenta

Class: Membrane lipid metabolism. Proteins placed by automatic annotation (unreviewed entries).

Member: glycerol-3-phosphate dehydrogenase [NAD(P)(+)] (EC 1.1.1.94); glycerol-3-phosphate dehydrogenase (NAD(+)) (EC 1.1.1.8). Genes: gpsA (A5892_10090, A0A172YES5)
  sn-glycerol 3-phosphate + NAD(+) = dihydroxyacetone phosphate + NADH + H(+) [RHEA:11092]
  sn-glycerol 3-phosphate + NADP(+) = dihydroxyacetone phosphate + NADPH + H(+) [RHEA:11096]
